Organism: Collimonas fungivorans Ter331. Proteins placed by automatic annotation (unreviewed entries).

Sub-pathway: glycine from L-threonine
Step 2 of 2: glycine C-acetyltransferase (EC 2.3.1.29). Genes: kbl (CFU_2551, G0A9B6)
  glycine + acetyl-CoA = (2S)-2-amino-3-oxobutanoate + CoA [RHEA:20736]

Pathway: L-threonine degradation via oxydo-reductase pathway (amino-acid degradation) in Collimonas fungivorans Ter331.
